Organism: Paenibacillus algicola. Proteins placed by automatic annotation (unreviewed entries).

Member: glucose-1-phosphate adenylyltransferase (EC 2.7.7.27). Genes: glgC (E6C60_2087, A0A4P8XJH6), glgC (E6C60_1216, A0A4V1G3P7)
  alpha-D-glucose 1-phosphate + ATP + H(+) = ADP-alpha-D-glucose + diphosphate [RHEA:12120]
Member: starch synthase (EC 2.4.1.21). Genes: glgA (E6C60_2089, A0A4V1G3Y4)
  [(1->4)-alpha-D-glucosyl](n) + ADP-alpha-D-glucose = [(1->4)-alpha-D-glucosyl](n+1) + ADP + H(+) [RHEA:18189]
Other members. Genes: glgB (E6C60_2088, A0A4P8XKE3)

Pathway: glycogen biosynthesis (glycan biosynthesis) in Paenibacillus algicola.
